A KEGG organism pathway
Organism: Yersinia aldovae (Prokaryotes > Bacteria > Enterobacteria > Yersinia)
Genes are placed on KEGG's reference pathway by orthology. The organism may not use every step.

## Reaction sequence 1
1. D-Glucuronate <=> D-Fructuronate (R01482, EC 5.3.1.12). Catalysed by glucuronate isomerase: AT01_1987.
2. D-Fructuronate <=> D-Mannonate. D-Mannonate + NAD+ <=> D-Fructuronate + NADH + H+ (R02454, EC 1.1.1.57). Catalysed by fructuronate reductase: AT01_1059.
3. D-Mannonate <=> 2-Dehydro-3-deoxy-D-gluconate. D-Mannonate <=> 2-Dehydro-3-deoxy-D-gluconate + H2O (R05606, EC 4.2.1.8). Catalysed by mannonate dehydratase: uxuA (AT01_1058).
4. 2-Dehydro-3-deoxy-D-gluconate <=> 2-Dehydro-3-deoxy-6-phospho-D-gluconate. ATP + 2-Dehydro-3-deoxy-D-gluconate <=> ADP + 2-Dehydro-3-deoxy-6-phospho-D-gluconate (R01541, EC 2.7.1.45). Catalysed by 2-dehydro-3-deoxygluconokinase: AT01_2617.
5. 2-Dehydro-3-deoxy-6-phospho-D-gluconate <=> Pyruvate + D-Glyceraldehyde 3-phosphate. 2-Dehydro-3-deoxy-6-phospho-D-gluconate <=> D-Glyceraldehyde 3-phosphate + Pyruvate (R05605, EC 4.1.2.14). Catalysed by 2-dehydro-3-deoxyphosphogluconate aldolase / (4S)-4-hydroxy-2-oxoglutarate aldolase: eda (AT01_577).

## Reaction sequence 2
1. D-Galacturonate <=> D-Tagaturonate (R01983, EC 5.3.1.12). Catalysed by glucuronate isomerase: AT01_1987.
2. D-Tagaturonate => D-Altronate. D-Altronate + NAD+ <=> D-Tagaturonate + NADH + H+ (R02555, EC 1.1.1.58). Catalysed by tagaturonate reductase: AT01_1986.
3. D-Altronate => 2-Dehydro-3-deoxy-D-gluconate. D-Altronate <=> 2-Dehydro-3-deoxy-D-gluconate + H2O (R01540, EC 4.2.1.7). Catalysed by altronate hydrolase: AT01_1985.
4. 2-Dehydro-3-deoxy-D-gluconate <=> 2-Dehydro-3-deoxy-6-phospho-D-gluconate. Reaction R01541 (AT01_2617), as in step 4 of reaction sequence 1.
5. 2-Dehydro-3-deoxy-6-phospho-D-gluconate <=> Pyruvate + D-Glyceraldehyde 3-phosphate. Reaction R05605 (eda), as in step 5 of reaction sequence 1.

## Further reactions
- UDP-glucose <=> UDP-glucuronate. UDP-glucose + H2O + 2 NAD+ <=> UDP-glucuronate + 2 NADH + 2 H+ (R00286, EC 1.1.1.22). Catalysed by UDPglucose 6-dehydrogenase: AT01_525.
- D-Xylulose <=> D-Xylulose 5-phosphate. ATP + D-Xylulose <=> ADP + D-Xylulose 5-phosphate (R01639, EC 2.7.1.17). Catalysed by xylulokinase: xylB (AT01_2571).
- D-Glucose 1-phosphate => UDP-glucose. UTP + D-Glucose 1-phosphate <=> Diphosphate + UDP-glucose (R00289, EC 2.7.7.9). Catalysed by UTP--glucose-1-phosphate uridylyltransferase: galU (AT01_3987), galU (AT01_3988).
- L-Xylulose <=> L-Xylulose 1-phosphate. ATP + L-Xylulose <=> ADP + L-Xylulose 1-phosphate (R01902, EC 2.7.1.5). Catalysed by rhamnulokinase: rhaB (AT01_3104).
- L-Xylulose 1-phosphate <=> Glycerone phosphate + Glycolaldehyde (R01785, EC 4.1.2.19). Catalysed by rhamnulose-1-phosphate aldolase: rhaD (AT01_3102).
- D-Xylose <=> D-Xylulose (R01432, EC 5.3.1.5). Catalysed by xylose isomerase: xylA (AT01_2572).
- Pectate => 4-(4-Deoxy-alpha-D-gluc-4-enuronosyl)-D-galacturonate. Pectate <=> 4-(4-Deoxy-alpha-D-gluc-4-enuronosyl)-D-galacturonate + Pectate (R02361, EC 4.2.2.9). Catalysed by pectate disaccharide-lyase: AT01_227.
- 4-(4-Deoxy-alpha-D-gluc-4-enuronosyl)-D-galacturonate => 5-Dehydro-4-deoxy-D-glucuronate. 4-(4-Deoxy-alpha-D-gluc-4-enuronosyl)-D-galacturonate <=> 2 5-Dehydro-4-deoxy-D-glucuronate (R04382, EC 4.2.2.6). Catalysed by oligogalacturonide lyase: ogl (AT01_217).
- Digalacturonate => 4-Deoxy-L-threo-hex-4-enopyranuronate. Digalacturonate <=> 4-Deoxy-L-threo-hex-4-enopyranuronate + D-Galacturonate (R13198, EC 4.2.2.6). Catalysed by oligogalacturonide lyase: ogl.
- 4-Deoxy-L-threo-hex-4-enopyranuronate <=> 5-Dehydro-4-deoxy-D-glucuronate (R13196, EC 4.2.99.25). Catalysed by unsaturated pyranuronate lyase: AT01_229.
- 2-Dehydro-3-deoxy-D-gluconate <=> (4S)-4,6-Dihydroxy-2,5-dioxohexanoate. 2-Dehydro-3-deoxy-D-gluconate + NAD+ <=> (4S)-4,6-Dihydroxy-2,5-dioxohexanoate + NADH + H+ (R01542, EC 1.1.1.127). Catalysed by 2-dehydro-3-deoxy-D-gluconate 5-dehydrogenase: kduD (AT01_228).
- D-Ribulose 5-phosphate <=> D-Xylulose 5-phosphate (R01529, EC 5.1.3.1). Catalysed by ribulose-phosphate 3-epimerase: rpe (AT01_2704).
- D-Arabinose <=> D-Ribulose (R01577, EC 5.3.1.3). Catalysed by L-fucose/D-arabinose isomerase: fucI (AT01_3336).
- D-Ribulose <=> D-Ribulose 5-phosphate. ATP + D-Ribulose <=> ADP + D-Ribulose 5-phosphate (R01526, EC 2.7.1.16, 2.7.1.47). Catalysed by L-ribulokinase: araB (AT01_452); D-ribulokinase: fGGY (AT01_2105).
- D-Ribulose => D-Ribulose 1-phosphate. ATP + D-Ribulose <=> ADP + D-Ribulose 1-phosphate (R12695, EC 2.7.1.51). Catalysed by L-fuculokinase: fucK (AT01_3335).
- D-Ribulose 1-phosphate <=> Glycerone phosphate + Glycolaldehyde (R12696, EC 4.1.2.17). Catalysed by L-fuculose-phosphate aldolase: fucA (AT01_3338).
- L-Arabinose <=> L-Ribulose (R01761, EC 5.3.1.4). Catalysed by L-arabinose isomerase: AT01_1158, araA (AT01_453).
- L-Ribulose <=> L-Ribulose 5-phosphate. ATP + L-Ribulose <=> ADP + L-Ribulose 5-phosphate (R02439, EC 2.7.1.16). Catalysed by L-ribulokinase: araB.
- L-Ribulose 5-phosphate <=> D-Xylulose 5-phosphate (R05850, EC 5.1.3.4). Catalysed by L-ribulose-5-phosphate 4-epimerase: araD (AT01_475).

This pathway is Pentose and glucuronate interconversions - Yersinia aldovae.
KEGG pathway yal00040
Class: Metabolism > Carbohydrate metabolism

## Modules complete in this genome
- Glucuronate degradation, glucuronate => pyruvate + glyceraldehyde-3P (M00061)
- Galacturonate degradation, bacteria, galacturonate => pyruvate + glyceraldehyde-3P (M00631)
